Cell cycle organisation > mitosis and meiosis > meiotic recombination > meiotic crossover > class II interference-insensitive crossover pathway > MUS81-independent pathway > crosslink repair helicase (HRQ1)
Asparagus officinalis, MapMan bin assignment (PLAZA 5.0)

Identifier: 13.3.5.5.2.2.3
Parent bin: Cell cycle organisation > mitosis and meiosis > meiotic recombination > meiotic crossover > class II interference-insensitive crossover pathway > MUS81-independent pathway

Genes assigned to this bin (1):
- evm.TU.AsparagusV1_08.1970.V1.1
